# Valine, leucine and isoleucine biosynthesis - Francisella uliginis
KEGG pathway frx00290
Organism: Francisella uliginis (Prokaryotes > Bacteria > other Gammaproteobacteria > Francisella)
The steps and any description are KEGG's general ones. This genome's genes are matched to them by orthology.
Class: Metabolism > Amino acid metabolism

[Valine/isoleucine biosynthesis, pyruvate => valine / 2-oxobutanoate => isoleucine (module M00019, complete in this genome)]
1) Pyruvate => (S)-2-Acetolactate. (S)-2-Acetolactate + CO2 <=> 2 Pyruvate (R00226, EC 2.2.1.6). Catalysed by acetolactate synthase I/II/III large subunit: F7310_06615, F7310_04110; acetolactate synthase I/III small subunit: F7310_04115.
2) (S)-2-Acetolactate <=> 3-Hydroxy-3-methyl-2-oxobutanoic acid (R05071, EC 1.1.1.86). Catalysed by ketol-acid reductoisomerase: F7310_08190.
3) 3-Hydroxy-3-methyl-2-oxobutanoic acid <=> (R)-2,3-Dihydroxy-3-methylbutanoate. (R)-2,3-Dihydroxy-3-methylbutanoate + NADP+ <=> 3-Hydroxy-3-methyl-2-oxobutanoic acid + NADPH + H+ (R04440, EC 1.1.1.86). Catalysed by ketol-acid reductoisomerase: F7310_08190.
* Alternative to steps 2-3: (S)-2-Acetolactate => (R)-2,3-Dihydroxy-3-methylbutanoate. (R)-2,3-Dihydroxy-3-methylbutanoate + NADP+ <=> (S)-2-Acetolactate + NADPH + H+ (R04439, EC 1.1.1.86). Catalysed by ketol-acid reductoisomerase: F7310_08190.
4) (R)-2,3-Dihydroxy-3-methylbutanoate => 3-Methyl-2-oxobutanoic acid. (R)-2,3-Dihydroxy-3-methylbutanoate <=> 3-Methyl-2-oxobutanoic acid + H2O (R04441, EC 4.2.1.9). Catalysed by dihydroxy-acid dehydratase: F7310_04105.
5) 3-Methyl-2-oxobutanoic acid => L-Valine. L-Valine + 2-Oxoglutarate <=> 3-Methyl-2-oxobutanoic acid + L-Glutamate (R01214, EC 2.6.1.42). Catalysed by branched-chain amino acid aminotransferase: F7310_00275.
6) New starting compound: 2-Oxobutanoate => (S)-2-Aceto-2-hydroxybutanoate. Pyruvate + 2-Oxobutanoate <=> (S)-2-Aceto-2-hydroxybutanoate + CO2 (R08648, EC 2.2.1.6). Catalysed by acetolactate synthase I/II/III large subunit: F7310_06615, F7310_04110; acetolactate synthase I/III small subunit: F7310_04115.
7) (S)-2-Aceto-2-hydroxybutanoate <=> (R)-3-Hydroxy-3-methyl-2-oxopentanoate (R05069, EC 1.1.1.86). Catalysed by ketol-acid reductoisomerase: F7310_08190.
8) (R)-3-Hydroxy-3-methyl-2-oxopentanoate <=> (R)-2,3-Dihydroxy-3-methylpentanoate. (R)-2,3-Dihydroxy-3-methylpentanoate + NADP+ <=> (R)-3-Hydroxy-3-methyl-2-oxopentanoate + NADPH + H+ (R05068, EC 1.1.1.86). Catalysed by ketol-acid reductoisomerase: F7310_08190.
9) (R)-2,3-Dihydroxy-3-methylpentanoate => (S)-3-Methyl-2-oxopentanoic acid. (R)-2,3-Dihydroxy-3-methylpentanoate <=> (S)-3-Methyl-2-oxopentanoic acid + H2O (R05070, EC 4.2.1.9). Catalysed by dihydroxy-acid dehydratase: F7310_04105.
10) (S)-3-Methyl-2-oxopentanoic acid => L-Isoleucine. L-Isoleucine + 2-Oxoglutarate <=> (S)-3-Methyl-2-oxopentanoic acid + L-Glutamate (R02199, EC 2.6.1.42). Catalysed by branched-chain amino acid aminotransferase: F7310_00275.

[Leucine biosynthesis, 2-oxoisovalerate => 2-oxoisocaproate (module M00432, complete in this genome)]
1) 3-Methyl-2-oxobutanoic acid + Acetyl-CoA => alpha-Isopropylmalate. alpha-Isopropylmalate + CoA <=> Acetyl-CoA + 3-Methyl-2-oxobutanoic acid + H2O (R01213, EC 2.3.3.13). Catalysed by 2-isopropylmalate synthase: F7310_00270.
2) alpha-Isopropylmalate <=> (2R,3S)-3-Isopropylmalate. alpha-Isopropylmalate <=> 2-Isopropylmaleate + H2O (R03968, EC 4.2.1.33). Catalysed by 3-isopropylmalate/(R)-2-methylmalate dehydratase large subunit: F7310_00265; 3-isopropylmalate/(R)-2-methylmalate dehydratase small subunit: F7310_00260. Then: (2R,3S)-3-Isopropylmalate <=> 2-Isopropylmaleate + H2O (R04001, EC 4.2.1.33). Catalysed by 3-isopropylmalate/(R)-2-methylmalate dehydratase large subunit: F7310_00265; 3-isopropylmalate/(R)-2-methylmalate dehydratase small subunit: F7310_00260.
3) (2R,3S)-3-Isopropylmalate => 4-Methyl-2-oxopentanoate. (2R,3S)-3-Isopropylmalate + NAD+ <=> (2S)-2-Isopropyl-3-oxosuccinate + NADH + H+ (R04426, EC 1.1.1.85). Catalysed by 3-isopropylmalate dehydrogenase: F7310_00255. Then: 4-Methyl-2-oxopentanoate + CO2 <=> (2S)-2-Isopropyl-3-oxosuccinate (R01652). Non-enzymatic.

[Isoleucine biosynthesis, pyruvate => 2-oxobutanoate (module M00535, partly present)]
1) Pyruvate => (R)-2-Methylmalate. Reaction R07399. No gene is listed for this step.
2) (R)-2-Methylmalate => 2-Methylmaleate. (R)-2-Methylmalate <=> 2-Methylmaleate + H2O (R03896, EC 4.2.1.35). Catalysed by 3-isopropylmalate/(R)-2-methylmalate dehydratase large subunit: F7310_00265; 3-isopropylmalate/(R)-2-methylmalate dehydratase small subunit: F7310_00260.
3) 2-Methylmaleate => D-erythro-3-Methylmalate. 2-Methylmaleate + H2O <=> D-erythro-3-Methylmalate (R03898, EC 4.2.1.35). Catalysed by 3-isopropylmalate/(R)-2-methylmalate dehydratase large subunit: F7310_00265; 3-isopropylmalate/(R)-2-methylmalate dehydratase small subunit: F7310_00260.
4) D-erythro-3-Methylmalate => 2-Oxobutanoate. 2-Oxobutanoate + CO2 + NADH + H+ <=> D-erythro-3-Methylmalate + NAD+ (R00994, EC 1.1.1.85). Catalysed by 3-isopropylmalate dehydrogenase: F7310_00255.

[Further reactions]
* L-Leucine <=> 4-Methyl-2-oxopentanoate. L-Leucine + 2-Oxoglutarate <=> 4-Methyl-2-oxopentanoate + L-Glutamate (R01090, EC 2.6.1.42). Catalysed by branched-chain amino acid aminotransferase: F7310_00275.

[Modules complete in this genome]
* Valine/isoleucine biosynthesis, pyruvate => valine / 2-oxobutanoate => isoleucine (M00019)
* Leucine biosynthesis, 2-oxoisovalerate => 2-oxoisocaproate (M00432)
